spermine and spermidine degradation III

Organism: Miscanthus sinensis
Source: MsinensisCyc enzyme list, placed on PMN pathways by enzyme name (computationally predicted pathway/genome database)

Reactions in order:
1. spermine + dioxygen + H2O => spermidine + 3-aminopropanal + hydrogen peroxide (EC 1.5.3.17, 1.5.3.16; RXN-9015)
   enzyme: spermine oxidase, encoded by Misin11G168200, Misin11G253600, MisinT159700, Misin05G258800, Misin12G174800, Misin12G269900, Misin07G177600, Misin12G175400, Misin02G286900, Misin01G436500, Misin02G446300, Misin13G048600, Misin13G048700, Misin07G345500, Misin11G253700
2. spermidine + dioxygen + H2O => putrescine + 3-aminopropanal + hydrogen peroxide (EC 1.5.3.17; RXN-12089)
   enzyme: spermidine oxidase, encoded by Misin11G168200, Misin11G253600, MisinT159700, Misin05G258800, Misin12G174800, Misin12G269900, Misin07G177600, Misin12G175400, Misin02G286900, Misin01G436500, Misin02G446300, Misin13G048600, Misin13G048700, Misin07G345500, Misin11G253700

Genes (15): Misin11G168200, Misin11G253600, MisinT159700, Misin05G258800, Misin12G174800, Misin12G269900, Misin07G177600, Misin12G175400, Misin02G286900, Misin01G436500, Misin02G446300, Misin13G048600, Misin13G048700, Misin07G345500, Misin11G253700

Identifier: PWY-6441
Synonyms: polyamine degradation III
Pathway class: Spermine and Spermidine Degradation
Evidence in the reference record: computational

Summary (from the reference record of this pathway):
General Background Polyamines are widespread in both prokaryotes and eukaryotes, with spermine, spermidine, and putrescine being the most abundant ones. Polyamines play important roles in cell growth and differentiation, in responses to abiotic stress such as potassium deficiency, osmotic shock, drought and salt stress, and in plant-pathogen interactions. In plants, polyamines can be degraded via two routes, the so-called terminal catabolic pathway and the back-conversion pathway. In both cases, H2O2 was produced as a by-product. In the terminal catabolic pathway, plant apoplastic polyamine oxidases (PAOs) oxidize spermine and spermidine to 1,3-diaminopropane, H2O2 and the corresponding aminoaldehydes. These compounds cannot be converted directly to other polyamines. Therefore, this route is referred to as the terminal catabolic pathway [PMID 16406305]. In the back-conversion pathway, polyamines are interconverted. The peroxisome-localized PAOs oxidize spermine to spermidine, and consequently oxidize spermidine to putrescine [PMID 18583528]. Putrescine can be further degraded by putrescine oxidase (see putrescine degradation IV). About This Pathway In the back-conversion pathway, unlike in mammals where acetyl-derivatives of spermine and spemidine are the best substrates of PAOs, the plant PAOs characterized so far act much better on spermine and/or spermidine than their acetyl-derivatives [PMID 18583528, 18703589, 16778015].
